# Lysine degradation - Tardiphaga alba
KEGG pathway talz00310
Organism: Tardiphaga alba (Prokaryotes > Bacteria > Alphaproteobacteria > Tardiphaga)
Projected from a reference pathway through KEGG orthologs, so not all of it need apply to this organism.
Class: Metabolism > Amino acid metabolism

## Reactions
5-Aminopentanoate <=> 5-Oxopentanoate. 5-Aminopentanoate + 2-Oxoglutarate <=> 5-Oxopentanoate + L-Glutamate (R02274, EC 2.6.1.48). Catalysed by 4-aminobutyrate aminotransferase / (S)-3-amino-2-methylpropionate transaminase / 5-aminovalerate transaminase: gabT (RPMA_06140).
5-Oxopentanoate <=> Glutarate. 5-Oxopentanoate + NAD+ + H2O <=> Glutarate + NADH + H+ (R02401, EC 1.2.1.20). Catalysed by succinate-semialdehyde dehydrogenase / glutarate-semialdehyde dehydrogenase: RPMA_00175, RPMA_07470, RPMA_21385.
Glutaryl-CoA => Crotonoyl-CoA. Glutaryl-CoA + Electron-transferring flavoprotein <=> Crotonoyl-CoA + Reduced electron-transferring flavoprotein + CO2 (R02488, EC 1.3.8.6). Catalysed by glutaryl-CoA dehydrogenase: RPMA_06220, RPMA_26330.
Crotonoyl-CoA => (S)-3-Hydroxybutanoyl-CoA. (S)-3-Hydroxybutanoyl-CoA <=> Crotonoyl-CoA + H2O (R03026, EC 4.2.1.17). Catalysed by enoyl-CoA hydratase: RPMA_10495; 3-hydroxyacyl-CoA dehydrogenase / enoyl-CoA hydratase / 3-hydroxybutyryl-CoA epimerase: RPMA_03140, RPMA_05355.
(S)-3-Hydroxybutanoyl-CoA <=> Acetoacetyl-CoA. (S)-3-Hydroxybutanoyl-CoA + NAD+ <=> Acetoacetyl-CoA + NADH + H+ (R01975, EC 1.1.1.35). Catalysed by 3-hydroxyacyl-CoA dehydrogenase / enoyl-CoA hydratase / 3-hydroxybutyryl-CoA epimerase: RPMA_03140, RPMA_05355.
Acetoacetyl-CoA => Acetyl-CoA. 2 Acetyl-CoA <=> CoA + Acetoacetyl-CoA (R00238, EC 2.3.1.9). Catalysed by acetyl-CoA C-acetyltransferase: RPMA_03135, RPMA_03890, RPMA_05200, RPMA_05350, RPMA_05900, RPMA_11690, RPMA_12160, RPMA_26160.
[Dihydrolipoyllysine-residue succinyltransferase] S-glutaryldihydrolipoyllysine => Glutaryl-CoA. Glutaryl-CoA + Enzyme N6-(dihydrolipoyl)lysine <=> CoA + [Dihydrolipoyllysine-residue succinyltransferase] S-glutaryldihydrolipoyllysine (R02571, EC 2.3.1.61). Catalysed by 2-oxoglutarate dehydrogenase E2 component (dihydrolipoamide succinyltransferase): odhB (RPMA_00580).
Enzyme N6-(dihydrolipoyl)lysine => Enzyme N6-(lipoyl)lysine. Enzyme N6-(dihydrolipoyl)lysine + NAD+ <=> Enzyme N6-(lipoyl)lysine + NADH + H+ (R07618, EC 1.8.1.4). Catalysed by dihydrolipoyl dehydrogenase: RPMA_00565, lpdA (RPMA_15875).
L-Lysine <=> (3S)-3,6-Diaminohexanoate (R00461, EC 5.4.3.2). Catalysed by lysine 2,3-aminomutase: RPMA_14365.
D-Lysine <=> 6-Amino-2-oxohexanoate. D-Lysine + 2-Oxo acid <=> 6-Amino-2-oxohexanoate + D-Amino acid (R02851, EC 2.6.1.21). Catalysed by D-alanine transaminase: RPMA_14850.
4-Trimethylammoniobutanal => 4-Trimethylammoniobutanoate. 4-Trimethylammoniobutanal + NAD+ + H2O <=> 4-Trimethylammoniobutanoate + NADH + H+ (R03283, EC 1.2.1.3). Catalysed by aldehyde dehydrogenase (NAD+): RPMA_08110, RPMA_08120, RPMA_10335.

## Compounds on the reference map, across all species
Acetyl-CoA; 2-Oxoglutarate; Glycine; Succinate; L-Lysine; Thiamin diphosphate; Butanoyl-CoA; Acetoacetate; 2-Oxoadipate; Acetoacetyl-CoA; L-Pipecolate; 5-Aminopentanoate; N6-(L-1,3-Dicarboxypropyl)-L-lysine; (S)-2,3,4,5-Tetrahydropyridine-2-carboxylate; Carnitine; Glutarate; Glutaryl-CoA; D-Lysine; Crotonoyl-CoA; L-2-Aminoadipate; 5-Aminopentanamide; (R)-2-Hydroxyglutarate; (3S)-3,6-Diaminohexanoate; (S)-3-Hydroxybutanoyl-CoA; 4-Trimethylammoniobutanal; 4-Trimethylammoniobutanoate; (3S,5S)-3,5-Diaminohexanoate; Procollagen 5-hydroxy-L-lysine; (3S)-3-Hydroxy-N6,N6,N6-trimethyl-L-lysine; Cadaverine; Protein lysine; N6-Acetyl-L-lysine; 5-Acetamidopentanoate; (S)-2-Hydroxyglutarate; 6-Amino-2-oxohexanoate; 5-Oxopentanoate; 5-Phosphooxy-L-lysine; (S)-5-Amino-3-oxohexanoic acid; N6,N6,N6-Trimethyl-L-lysine; D-Lysopine; L-2-Aminoadipate 6-semialdehyde; Delta1-Piperideine-2-carboxylate; 5-(D-Galactosyloxy)-L-lysine-procollagen; (2R,5S)-2,5-Diaminohexanoate; L-3-Aminobutyryl-CoA; Protein N6-methyl-L-lysine; Protein N6,N6-dimethyl-L-lysine; Protein N6,N6,N6-trimethyl-L-lysine; 6-Acetamido-2-oxohexanoate; 2-Amino-5-oxohexanoate; [Dihydrolipoyllysine-residue succinyltransferase] S-glutaryldihydrolipoyllysine; 5-Aminopentanal; Enzyme N6-(lipoyl)lysine; Enzyme N6-(dihydrolipoyl)lysine; L-Hydroxylysine; 4-Carboxy-1-hydroxybutyryl-ThPP

## Related pathways
Citrate cycle (TCA cycle); Lysine biosynthesis; Biotin metabolism
